Amino acids and related molecules in Blautia schinkii DSM 10518
Subsystem of EMBL GEMs Blautia schinkii DSM 10518, a genome-scale metabolic model of Blautia schinkii DSM 10518. It holds 8 reactions and 6 genes.
The model file names no subsystems; reactions are grouped by the subsystem or pathway that their identifiers have in BiGG, VMH, KEGG or MetaCyc, so a group may be only a fragment of its pathway.

1. Arginase (ARGN_1), EC 3.5.3.1
   L-Arginine + H2O => Urea + L Ornithine  (cytosol)
   Genes: WP_049974915.1

2. Ornithine carbamoyltransferase (OCBT_1), EC 2.1.3.3
   Carbamoyl phosphate + L Ornithine <=> L-Citrulline + H+ + Phosphate  (cytosol)
   Genes: WP_044940068.1

3. Dihydroxy acid dehydratase  2 3 dihydroxy 3 methylpentanoate (DHAD3)
   (R)-2,3-Dihydroxy-3-methylpentanoate => H2O + R 2 Oxo 3 methylpentanoate  (cytosol)
   Genes: WP_044947060.1

4. Isoleucine dehydrogenase (ILEDHr), EC 1.4.1.20, 1.4.1.9
   H2O + L-Isoleucine + NAD+ <=> H+ + NADH + Ammonium + R 2 Oxo 3 methylpentanoate  (cytosol)

5. Imidazoleglycerol phosphate dehydratase (IGPDH_1), EC 4.2.1.19
   D-erythro-1-(Imidazol-4-yl)glycerol 3-phosphate + H+ => H2O + 3-(Imidazol-4-yl)-2-oxopropyl phosphate  (cytosol)
   Genes: WP_044939417.1

6. Histidinol phosphate transaminase (HSTPTr), EC 2.6.1.9
   L-Glutamate + 3-(Imidazol-4-yl)-2-oxopropyl phosphate => 2-Oxoglutarate + H+ + L-Histidinol phosphate  (cytosol)
   Genes: WP_044947074.1

7. Phosphoribosyl AMP cyclohydrolase (PRAMPC_1), EC 3.5.4.19
   H+ + H2O + 1-(5-Phosphoribosyl)-AMP => 1-(5-Phosphoribosyl)-5-[(5-phosphoribosylamino)methylideneamino]imidazole-4-carboxamide  (cytosol)
   Genes: WP_084171417.1

8. O succinylhomoserine lyase  methanethiol (SHSL3), EC 4.2.99.9
   O-Succinyl-L-homoserine + Methanethiol => H+ + L-Methionine + Succinate  (cytosol)

Genes: WP_049974915.1, WP_044947060.1, WP_044947074.1, WP_044939417.1, WP_044940068.1, WP_084171417.1